A KEGG organism pathway
Organism: Paenibacillus salivarius (Prokaryotes > Bacteria > Bacilli > Paenibacillus)
Genes are placed on KEGG's reference pathway by orthology. The organism may not use every step.
Only part of this genome's gene assignments is listed here.

Genes:
  uvrB (ACSFXJ_23245): excinuclease ABC subunit B [K03702]

Name of this pathway: Nucleotide excision repair - Paenibacillus salivarius
KEGG pathway pady03420
Class: Genetic Information Processing > Replication and repair
